Pathway: Cyanoamino acid metabolism - Sedimentisphaera cyanobacteriorum L21-RPul-D3
KEGG pathway pbu00460
Organism: Sedimentisphaera cyanobacteriorum L21-RPul-D3 (Prokaryotes > Bacteria > Planctomycetota > Sedimentisphaera)
Derived from the reference map by orthology, which does not show that the pathway is active here.
Class: Metabolism > Metabolism of other amino acids

## Reactions
  Dhurrin => (S)-4-Hydroxymandelonitrile. Dhurrin + H2O <=> (S)-4-Hydroxymandelonitrile + beta-D-Glucose (R10035, EC 3.2.1.21). Catalysed by beta-glucosidase: bglX (L21SP3_00019), bglB (L21SP3_00773), xyl3A (L21SP3_02116).
  Glycine <=> L-Serine. 5,10-Methylenetetrahydrofolate + Glycine + H2O <=> Tetrahydrofolate + L-Serine (R00945, EC 2.1.2.1). Catalysed by glycine hydroxymethyltransferase: glyA (L21SP3_00875).
  Prunasin => Mandelonitrile. Prunasin + H2O <=> Mandelonitrile + D-Glucose (R02558, EC 3.2.1.21). Catalysed by beta-glucosidase: bglX, bglB, xyl3A.
  Amygdalin => Prunasin. Prunasin + D-Glucose <=> Amygdalin + H2O (R02985, EC 3.2.1.21). Catalysed by beta-glucosidase: bglX, bglB, xyl3A.
  Lotaustralin => (2R)-2-Hydroxy-2-methylbutanenitrile. Lotaustralin + H2O <=> (2R)-2-Hydroxy-2-methylbutanenitrile + beta-D-Glucose (R10039, EC 3.2.1.21). Catalysed by beta-glucosidase: bglX, bglB, xyl3A.
  Linamarin => Acetone cyanohydrin. Linamarin + H2O <=> Acetone cyanohydrin + beta-D-Glucose (R10040, EC 3.2.1.21). Catalysed by beta-glucosidase: bglX, bglB, xyl3A.
